Organism: Actinomadura latina. Proteins placed by automatic annotation (unreviewed entries).

Sub-pathway: 5-aminolevulinate from L-glutamyl-tRNA(Glu)
Step 1 of 2: glutamyl-tRNA reductase (EC 1.2.1.70). Genes: hemA (HGB48_02630, A0A846YSB0)
  (S)-4-amino-5-oxopentanoate + tRNA(Glu) + NADP(+) = L-glutamyl-tRNA(Glu) + NADPH + H(+) [RHEA:12344]
Step 2 of 2: glutamate-1-semialdehyde 2,1-aminomutase (EC 5.4.3.8). Genes: hemL (HGB48_02600, A0A846YR87)
  (S)-4-amino-5-oxopentanoate = 5-aminolevulinate [RHEA:14265]

Sub-pathway: coproporphyrinogen-III from 5-aminolevulinate
Step 1 of 4: porphobilinogen synthase (EC 4.2.1.24). Genes: hemB (HGB48_02615, A0A846YVM2)
  2 5-aminolevulinate = porphobilinogen + 2 H2O + H(+) [RHEA:24064]
Step 4 of 4: uroporphyrinogen decarboxylase (EC 4.1.1.37). Genes: hemE (HGB48_11275, A0A846YZV8)
  uroporphyrinogen III + 4 H(+) = coproporphyrinogen III + 4 CO2 [RHEA:19865]

Pathway: protoporphyrin-IX biosynthesis (porphyrin-containing compound metabolism) in Actinomadura latina.
